Organism: Mus musculus (translated from human by orthology)
Evidence: text mining, prediction, high-throughput screens or automatic expansion of pathway diagrams; not curated as such by hand

Text-mined or predicted regulation:
- Transcription factors without a cited paper, each regulates transcription of [this gene product]: Ar, Cebpa, Ctcf, E2f1, Egr1, Stat1, Tfap2c [PAZAR, DoRothEA confidence D]

Target: Cabp7
Identifier: Q91ZM8
Protein name: Calcium-binding protein 7